Organism: Saccharomyces cerevisiae

Inferred computationally, by protein orthology, from the curated human pathway; names of forms and residue numbers follow that pathway's proteins.

Steps:

Step 1: Phosphorylation of MEF2 proteins by p38
Reaction: MEF2 proteins + phospho-p38 alpha/beta/gamma MAPK + 5 ATP -> 5 ADP + phospho p38:phospho MEF2
Takes place in: nucleoplasm
Catalysed by: phospho-p38 alpha/beta/gamma MAPK, protein serine/threonine kinase activity (EC 2.7.11.-)
Where:
  MEF2 proteins = any of RLM1(1-507), Homologues of MEF2C, Homologues of MEF2B, Homologues of MEF2D
  Homologues of MEF2C = any of SMP1(1-473), RLM1(1-473)
  Homologues of MEF2B = any of SMP1(1-365), RLM1(1-365)
  Homologues of MEF2D = any of SMP1(1-521), RLM1(1-521)
  phospho-p38 alpha/beta/gamma MAPK = any of p-T180,Y182-MAPK11 (HOG1), p-T180,Y182-MAPK14 (HOG1), MAPK12 (HOG1)
  p-T180,Y182-MAPK11 (HOG1): with O-phospho-L-threonine at 180, O4'-phospho-L-tyrosine at 182
  p-T180,Y182-MAPK14 (HOG1): with O-phospho-L-threonine at 180, O4'-phospho-L-tyrosine at 182
  phospho p38:phospho MEF2 = complex of phospho-MEF2 proteins, phospho-p38 alpha/beta/gamma MAPK
  phospho-MEF2 proteins = any of Homologues of p-T293,T300,S387-MEF2C, phospho-RLM1(1-507) {O-phospho-L-threonine at 312, O-phospho-L-threonine at 319}, Homologues of MEF2B, Homologues of MEF2D
  Homologues of p-T293,T300,S387-MEF2C = any of phospho-SMP1, phospho-RLM1(1-473) {O-phospho-L-threonine at 293, O-phospho-L-threonine at 300, O-phospho-L-serine at 387}
  phospho-SMP1: with O-phospho-L-threonine at 293, O-phospho-L-threonine at 300, O-phospho-L-serine at 387
PMID: 9988769, 10330143, 9858528, 10805738, 9069290

Genes (3): HOG1, RLM1, SMP1

These steps make up the pathway: Myogenesis
Reactome R-SCE-525793; GO: positive regulation of muscle cell differentiation (GO:0051149)

Part of: Developmental Biology

PMID: 15923648